Micrococcus luteus NCCP 15687

Carbohydrate-active enzymes of this genome, by CAZy family (locus or protein name [GenBank protein]).
Taxonomy ID: 1270
Lineage: cellular organisms; Bacteria; Bacillati; Actinomycetota; Actinomycetes; Micrococcales; Micrococcaceae; Micrococcus
Glycoside Hydrolases (GH) in 8 proteins; GlycosylTransferases (GT) in 30 proteins; Carbohydrate Esterases (CE) in 2 proteins; Carbohydrate-Binding Modules (CBM) in 6 proteins

GH13
  F1717_06845 (TreY) [QGY83515.1]
  F1717_06920 [QGY83526.1]
  F1717_09045 [QGY83891.1]
GH15
  F1717_11075 [QGY84245.1]
GH65
  F1717_07675 [QGY83650.1]
GT2
  F1717_02565 [QGY82787.1]
  F1717_07395 (CrtX) [QGY83598.1]
  F1717_06035 [QGY83372.1]
  F1717_06000 [QGY83365.1]
  F1717_05995 [QGY83364.1]
  F1717_06015 [QGY83368.1]
  F1717_10220 [QGY84094.1]
  F1717_06025 [QGY83370.1]
  F1717_06070 [QGY83379.1]
  F1717_06105 [QGY83384.1]
GT4
  F1717_04065 [QGY83043.1]
  F1717_02715 (GlgA) [QGY82813.1]
  F1717_04075 [QGY83045.1]
  F1717_04040 [QGY83038.1]
  F1717_06610 [QGY83474.1]
  F1717_06080 [QGY84362.1]
  F1717_05185 [QGY83235.1]
  F1717_06065 [QGY83378.1]
  F1717_06055 [QGY83376.1]
  F1717_06075 [QGY83380.1]
  F1717_10200 [QGY84090.1]
  F1717_05200 [QGY83237.1]
GT28
  F1717_01770 (MurG) [QGY82651.1]
GT39
  F1717_06190 [QGY83400.1]
GT51
  F1717_10855 [QGY84206.1]
GT119
  F1717_01765 (FtsW) [QGY82650.1]
  F1717_08505 [QGY83793.1]
GTnc
  F1717_04060 [QGY83042.1]
  F1717_08660 [QGY83821.1]
  F1717_06005 (fragment) [QGY83366.1]
CE9
  F1717_04285 [QGY83080.1]
CE14
  F1717_06310 (McA) [QGY83421.1]
CBM48+GH13
  F1717_00250 (GlgX) [QGY82402.1]
  F1717_06915 (GlgB) [QGY83525.1]
  F1717_06840 (TreZ) [QGY83514.1]
CBM50
  F1717_11540 [QGY84444.1]
CBM50+CBM50
  F1717_05190 [QGY83236.1]
CBM50+CBM50+CBM50+CBM50
  F1717_10060 [QGY84066.1]